AMP biosynthesis via salvage pathway in Chloropicon primus

Class: Purine metabolism. Proteins placed by automatic annotation (unreviewed entries).

Sub-pathway: AMP from adenine
Step 1 of 1: adenine phosphoribosyltransferase (EC 2.4.2.7). Genes: A3770_09p56730 (A0A5B8MU17)
  AMP + diphosphate = 5-phospho-alpha-D-ribose 1-diphosphate + adenine [RHEA:16609]

Sub-pathway: AMP from adenosine
Step 1 of 1: adenosine kinase (EC 2.7.1.20). Genes: A3770_03p26070 (A0A5B8MI10)
  adenosine + ATP = AMP + ADP + H(+) [RHEA:20824]
